Organism: Marchantia polymorpha
Source: MapMan bin assignment (PLAZA 5.0)

Genes assigned to this bin (2):
- Mapoly0037s0102
- Mapoly0044s0132

MapMan bin: Protein biosynthesis > ribosome biogenesis > small ribosomal subunit (SSU) > SSU proteome > component RPS13
Identifier: 17.1.3.1.14
Parent bin: Protein biosynthesis > ribosome biogenesis > small ribosomal subunit (SSU) > SSU proteome
